Organism: Populus trichocarpa
Source: PlantGSEA

Genes (2):
Potri.005G078700, Potri.007G089000

Gene set: KEGG_MYO-INOSITOL-1-PHOSPHATE_SYNTHASE
myo-inositol-1-phosphate synthase
